Pantothenate and CoA biosynthesis - Podospora pseudoanserina
KEGG pathway ppsa00770
Organism: Podospora pseudoanserina (Eukaryotes > Fungi > Ascomycetes > Sordariomycetes)
Projected from a reference pathway through KEGG orthologs, so not all of it need apply to this organism.
Class: Metabolism > Metabolism of cofactors and vitamins

Pantothenate biosynthesis, valine/L-aspartate => pantothenate (module M00119, partly present):
(1) L-Valine <=> 3-Methyl-2-oxobutanoic acid. L-Valine + 2-Oxoglutarate <=> 3-Methyl-2-oxobutanoic acid + L-Glutamate (R01214, EC 2.6.1.42). Catalysed by branched-chain amino acid aminotransferase: QC764_105690, QC764_209970, BAT2 (QC764_408600).
(2) 3-Methyl-2-oxobutanoic acid => 2-Dehydropantoate. 5,10-Methylenetetrahydrofolate + 3-Methyl-2-oxobutanoic acid + H2O <=> Tetrahydrofolate + 2-Dehydropantoate (R01226, EC 2.1.2.11). Catalysed by 3-methyl-2-oxobutanoate hydroxymethyltransferase: ECM31 (QC764_407450).
(3) 2-Dehydropantoate <=> (R)-Pantoate. (R)-Pantoate + NADP+ <=> 2-Dehydropantoate + NADPH + H+ (R02472, EC 1.1.1.169). Catalysed by 2-dehydropantoate 2-reductase: PAN5_1 (QC764_000300).
(4) New starting compound: L-Aspartate => beta-Alanine. Reaction R00489. No gene is listed for this step.
(5) (R)-Pantoate + beta-Alanine => Pantothenate. ATP + (R)-Pantoate + beta-Alanine <=> AMP + Diphosphate + Pantothenate (R02473, EC 6.3.2.1). Catalysed by pantoate--beta-alanine ligase: pan6 (QC764_303020).

Coenzyme A biosynthesis, pantothenate => CoA (module M00120, partly present):
(1) Pantothenate => D-4'-Phosphopantothenate. ATP + Pantothenate <=> ADP + D-4'-Phosphopantothenate (R03018, EC 2.7.1.33). Catalysed by type II pantothenate kinase: QC764_114520.
(2) D-4'-Phosphopantothenate => (R)-4'-Phosphopantothenoyl-L-cysteine. ATP + D-4'-Phosphopantothenate + L-Cysteine <=> AMP + Diphosphate + (R)-4'-Phosphopantothenoyl-L-cysteine (R04230, EC 6.3.2.51). Catalysed by phosphopantothenate---cysteine ligase (ATP): CAB2 (QC764_117370).
(3) (R)-4'-Phosphopantothenoyl-L-cysteine => Pantetheine 4'-phosphate. (R)-4'-Phosphopantothenoyl-L-cysteine <=> Pantetheine 4'-phosphate + CO2 (R03269, EC 4.1.1.36). Catalysed by phosphopantothenoylcysteine decarboxylase: QC764_212520.
(4) Pantetheine 4'-phosphate <=> Dephospho-CoA. Reaction R03035. No gene is listed for this step.
(5) Dephospho-CoA => CoA. ATP + Dephospho-CoA <=> ADP + CoA (R00130, EC 2.7.1.24). Catalysed by dephospho-CoA kinase: CAB5 (QC764_705290).

Further reactions:
  3-Aminopropanal => beta-Alanine. 3-Aminopropanal + NAD+ + H2O <=> beta-Alanine + NADH + H+ (R00904, EC 1.2.1.3). Catalysed by aldehyde dehydrogenase (NAD+): ALD2 (QC764_0112860), QC764_404550, ALD5 (QC764_604990).
  CoA + Apo-[acyl-carrier protein] => Acyl-carrier protein + Adenosine 3',5'-bisphosphate. CoA + Apo-[acyl-carrier protein] <=> Adenosine 3',5'-bisphosphate + Acyl-carrier protein (R01625, EC 2.7.8.-). Catalysed by 4'-phosphopantetheinyl transferase: QC764_115190.
  Pyruvate => (S)-2-Acetolactate. (S)-2-Acetolactate + CO2 <=> 2 Pyruvate (R00226, EC 2.2.1.6). Catalysed by acetolactate synthase I/II/III large subunit: ILV2 (QC764_303200); acetolactate synthase I/III small subunit: ILV6 (QC764_306450).
  (S)-2-Acetolactate => (R)-2,3-Dihydroxy-3-methylbutanoate. (R)-2,3-Dihydroxy-3-methylbutanoate + NADP+ <=> (S)-2-Acetolactate + NADPH + H+ (R04439, EC 1.1.1.86). Catalysed by ketol-acid reductoisomerase: ILV5 (QC764_201050).
  (R)-2,3-Dihydroxy-3-methylbutanoate => 3-Methyl-2-oxobutanoic acid. (R)-2,3-Dihydroxy-3-methylbutanoate <=> 3-Methyl-2-oxobutanoic acid + H2O (R04441, EC 4.2.1.9). Catalysed by dihydroxy-acid dehydratase: ILV3 (QC764_0034450), QC764_0108150.
  Pantetheine => Pantetheine 4'-phosphate. ATP + Pantetheine <=> ADP + Pantetheine 4'-phosphate (R02971, EC 2.7.1.33). Catalysed by type II pantothenate kinase: QC764_114520.
  N-((R)-Pantothenoyl)-L-cysteine => (R)-4'-Phosphopantothenoyl-L-cysteine. ATP + N-((R)-Pantothenoyl)-L-cysteine <=> ADP + (R)-4'-Phosphopantothenoyl-L-cysteine (R04391, EC 2.7.1.33). Catalysed by type II pantothenate kinase: QC764_114520.

Modules complete in this genome:
  Valine/isoleucine biosynthesis, pyruvate => valine / 2-oxobutanoate => isoleucine (M00019)
